Pathway: Vitamin B6 metabolism - Vreelandella aquamarina Althf1
KEGG pathway haxi00750
Organism: Vreelandella aquamarina Althf1 (Prokaryotes > Bacteria > other Gammaproteobacteria > Vreelandella)
Genes are placed on KEGG's reference pathway by orthology. The organism may not use every step.
Class: Metabolism > Metabolism of cofactors and vitamins

## Pyridoxal phosphate biosynthesis, erythrose-4P => pyridoxal-P (module M00124, partly present)
1. D-Erythrose 4-phosphate <=> 4-Phospho-D-erythronate. D-Erythrose 4-phosphate + NAD+ + H2O <=> 4-Phospho-D-erythronate + NADH + H+ (R01825, EC 1.2.1.72). Catalysed by D-erythrose 4-phosphate dehydrogenase: epd (HAALTHF_08460n).
2. 4-Phospho-D-erythronate <=> 2-Oxo-3-hydroxy-4-phosphobutanoate. 4-Phospho-D-erythronate + NAD+ <=> 2-Oxo-3-hydroxy-4-phosphobutanoate + NADH + H+ (R04210, EC 1.1.1.290). Catalysed by erythronate-4-phosphate dehydrogenase: pdxB (HAALTHF_47090n).
3. 2-Oxo-3-hydroxy-4-phosphobutanoate <=> O-Phospho-4-hydroxy-L-threonine. O-Phospho-4-hydroxy-L-threonine + 2-Oxoglutarate <=> 2-Oxo-3-hydroxy-4-phosphobutanoate + L-Glutamate (R05085, EC 2.6.1.52). Catalysed by phosphoserine aminotransferase: HAALTHF_39170n.
4. O-Phospho-4-hydroxy-L-threonine => 2-Amino-3-oxo-4-phosphonooxybutyrate. Reaction R05681. No gene is listed for this step.
5. 2-Amino-3-oxo-4-phosphonooxybutyrate => 3-Amino-2-oxopropyl phosphate. Reaction R07406. No gene is listed for this step.
6. 3-Amino-2-oxopropyl phosphate => Pyridoxine phosphate. 3-Amino-2-oxopropyl phosphate + 1-Deoxy-D-xylulose 5-phosphate <=> Pyridoxine phosphate + Orthophosphate + 2 H2O (R05838, EC 2.6.99.2). Catalysed by pyridoxine 5-phosphate synthase: pdxJ (HAALTHF_33670n).
7. Pyridoxine phosphate => Pyridoxal phosphate. Pyridoxine phosphate + Oxygen <=> Hydrogen peroxide + Pyridoxal phosphate (R00278, EC 1.4.3.5). Catalysed by pyridoxamine 5'-phosphate oxidase: pdxH (HAALTHF_37480n).

## Further reactions
O-Phospho-4-hydroxy-L-threonine => 4-Hydroxy-L-threonine. O-Phospho-4-hydroxy-L-threonine + H2O <=> 4-Hydroxy-L-threonine + Orthophosphate (R05086, EC 4.2.3.1). Catalysed by threonine synthase: HAALTHF_02140n.
Pyridoxine <=> Pyridoxal. Pyridoxine + Oxygen <=> Pyridoxal + Hydrogen peroxide (R01711, EC 1.4.3.5). Catalysed by pyridoxamine 5'-phosphate oxidase: pdxH.
Pyridoxamine phosphate => Pyridoxal phosphate. Pyridoxamine phosphate + H2O + Oxygen <=> Pyridoxal phosphate + Ammonia + Hydrogen peroxide (R00277, EC 1.4.3.5). Catalysed by pyridoxamine 5'-phosphate oxidase: pdxH.
Pyridoxamine <=> Pyridoxal. Pyridoxamine + H2O + Oxygen <=> Pyridoxal + Ammonia + Hydrogen peroxide (R01710, EC 1.4.3.5). Catalysed by pyridoxamine 5'-phosphate oxidase: pdxH.
